L-phenylalanine degradation in Geodermatophilus obscurus

Class: Amino-acid degradation. Proteins placed by automatic annotation (unreviewed entries).

Other members. Genes: SAMN05660359_00259 (A0A1I5CE73)
